Organism: Cognatishimia activa. Proteins placed by automatic annotation (unreviewed entries).

Sub-pathway: malonyl-CoA from acetyl-CoA
Step 1 of 1: biotin carboxylase (EC 6.3.4.14). Genes: accC (TA5114_00819, A0A0P1J3R8)
  N(6)-biotinyl-L-lysyl-[protein] + hydrogencarbonate + ATP = N(6)-carboxybiotinyl-L-lysyl-[protein] + ADP + phosphate + H(+) [RHEA:13501]
Step 1 of 1: acetyl-CoA carboxytransferase (EC 2.1.3.15). Genes: accA (TA5114_01780, A0A0P1IR16), accD (TA5114_00521, A0A0P1IUG1)
  N(6)-carboxybiotinyl-L-lysyl-[protein] + acetyl-CoA = N(6)-biotinyl-L-lysyl-[protein] + malonyl-CoA [RHEA:54728]

Pathway: malonyl-CoA biosynthesis (lipid metabolism) in Cognatishimia activa.
